Organism: Campylorhamphus procurvoides. Proteins placed by automatic annotation (unreviewed entries).

Member: aminocarboxymuconate-semialdehyde decarboxylase (EC 4.1.1.45). Genes: Acmsd (CAMPRO_R14525, A0A851MLT9)
  (2Z,4Z)-2-amino-3-carboxymuconate 6-semialdehyde + H(+) = 2-aminomuconate 6-semialdehyde + CO2 [RHEA:16557]

Pathway: quinolate metabolism (secondary metabolite metabolism) in Campylorhamphus procurvoides.
